Valine, leucine and isoleucine degradation in Azoarcus sp. KH32C
Subsystem of KBase model GCF_000349945.1, a genome-scale metabolic model of Azoarcus sp. KH32C. It holds 25 reactions and 57 genes.
The model file names no subsystems; reactions are grouped by the subsystem or pathway that their identifiers have in BiGG, VMH, KEGG or MetaCyc, so a group may be only a fragment of its pathway.

1. Propanoyl-CoA:carbon-dioxide ligase (ADP-forming) (rxn01355_c0), EC 6.4.1.3
   ATP + Propionyl-CoA + H2CO3 => ADP + Phosphate + H+ + D-methylmalonyl-CoA  (cytosol)
   Genes: AZKH_RS20400 or AZKH_RS20405
   KEGG R01859

2. Methylmalonyl-CoA epimerase (rxn01996_c0), EC 5.1.99.1
   L-methylmalonyl-CoA <=> D-methylmalonyl-CoA  (cytosol)
   Genes: AZKH_RS20090
   KEGG R02765

3. (2S,3S)-3-hydroxy-2-methylbutanoyl-CoA:NAD+ oxidoreductase (rxn02933_c0), EC 1.1.1.178, 1.1.1.35
   NAD + 2-methyl-3-hydroxy-butyryl-CoA <=> NADH + H+ + 2-Methylacetoacetyl-CoA  (cytosol)
   Genes: AZKH_RS25210 and AZKH_RS23190 and AZKH_RS12415 and AZKH_RS21135 and AZKH_RS21150 and AZKH_RS10675 and AZKH_RS24585 and AZKH_RS11540
   KEGG R04203

4. acetyl-CoA:propanoyl-CoA 2-C-acetyltransferase (rxn00676_c0), EC 2.3.1.16, 2.3.1.9
   Acetyl-CoA + Propionyl-CoA <=> CoA + 2-Methylacetoacetyl-CoA  (cytosol)
   Genes: AZKH_RS22415 and AZKH_RS11535 and AZKH_RS24555 and AZKH_RS24535 and AZKH_RS11605 and AZKH_RS14760 and AZKH_RS08535 and AZKH_RS25175 and AZKH_RS12420 and AZKH_RS02535 and AZKH_RS25650 and AZKH_RS21155 and AZKH_RS11265 and AZKH_RS21130 and AZKH_RS15715 and AZKH_RS23185
   KEGG R00927

5. 2-methylpropanoyl-CoA:enzyme N6-(dihydrolipoyl)lysine S-(2-methylpropanoyl)transferase (rxn01925_c0), EC 2.3.1.168
   Dihydrolipoamide + Isobutyryl-CoA <=> CoA + S-(2-Methylpropionyl)-dihydrolipoamide  (cytosol)
   Genes: AZKH_RS16340
   KEGG R02662

6. rxn07431 (rxn07431_c0), EC 1.2.4.4
   Lipoamide + 2-Methyl-1-hydroxypropyl-TPP <=> TPP + S-(2-Methylpropionyl)-dihydrolipoamide  (cytosol)
   Genes: AZKH_RS16335 and AZKH_RS16330
   KEGG R07600

7. rxn07434 (rxn07434_c0), EC 1.2.4.4
   TPP + H+ + 3MOP => CO2 + 2-Methyl-1-hydroxybutyl-TPP  (cytosol)
   Genes: AZKH_RS16335 and AZKH_RS16330
   KEGG R07603

8. rxn07435 (rxn07435_c0), EC 1.2.4.4
   Lipoamide + 2-Methyl-1-hydroxybutyl-TPP <=> TPP + S-(2-Methylbutanoyl)-dihydrolipoamide-E  (cytosol)
   Genes: AZKH_RS16335 and AZKH_RS16330
   KEGG R07604

9. rxn07433 (rxn07433_c0), EC 1.2.4.4
   Lipoamide + 3-Methyl-1-hydroxybutyl-TPP <=> TPP + S-(3-Methylbutanoyl)-dihydrolipoamide-E  (cytosol)
   Genes: AZKH_RS16335 and AZKH_RS16330
   KEGG R07602

10. rxn07430 (rxn07430_c0), EC 1.2.4.4
   TPP + H+ + 3-Methyl-2-oxobutanoate => CO2 + 2-Methyl-1-hydroxypropyl-TPP  (cytosol)
   Genes: AZKH_RS16335 and AZKH_RS16330
   KEGG R07599

11. rxn07432 (rxn07432_c0), EC 1.2.4.4
   TPP + H+ + 4MOP <=> CO2 + 3-Methyl-1-hydroxybutyl-TPP  (cytosol)
   Genes: AZKH_RS16335 and AZKH_RS16330
   KEGG R07601

12. 3-methylbutanoyl-CoA:enzyme N6-(dihydrolipoyl)lysine S-(3-methylbutanoyl)transferase (rxn06586_c0), EC 2.3.1.168
   Dihydrolipoamide + Isovaleryl-CoA <=> CoA + S-(3-Methylbutanoyl)-dihydrolipoamide-E  (cytosol)
   Genes: AZKH_RS16340
   KEGG R04097

13. (S)-2-methylbutanoyl-CoA:enzyme N6-(dihydrolipoyl)lysine S-(2-methylbutanoyl)transferase (rxn06335_c0), EC 2.3.1.168
   Dihydrolipoamide + 2-Methylbutyryl-CoA <=> CoA + S-(2-Methylbutanoyl)-dihydrolipoamide-E  (cytosol)
   Genes: AZKH_RS16340
   KEGG R03174

14. (S)-3-Hydroxy-3-methylglutaryl-CoA hydro-lyase (trans-3-methylglutaconyl-CoA-forming) (rxn01504_c0), EC 4.2.1.18
   HMG-CoA <=> H2O + 3-Methylglutaconyl-CoA  (cytosol)
   Genes: AZKH_RS02545
   KEGG R02085

15. 3-Methylcrotonoyl-CoA:carbon-dioxide ligase (ADP-forming) (rxn02889_c0), EC 6.4.1.4
   ATP + H2CO3 + Dimethylacryloyl-CoA <=> ADP + Phosphate + H+ + 3-Methylglutaconyl-CoA  (cytosol)
   Genes: AZKH_RS16240 or (AZKH_RS12370 and AZKH_RS16245)
   KEGG R04138

16. L-Isoleucine:2-oxoglutarate aminotransferase (rxn01575_c0), EC 2.6.1.42
   2-Oxoglutarate + L-Isoleucine <=> L-Glutamate + 3MOP  (cytosol)
   Genes: AZKH_RS05095
   KEGG R02199

17. L-Valine:2-oxoglutarate aminotransferase (rxn00903_c0), EC 2.6.1.42, 2.6.1.6
   2-Oxoglutarate + L-Valine <=> L-Glutamate + 3-Methyl-2-oxobutanoate  (cytosol)
   Genes: AZKH_RS05095
   KEGG R01214

18. L-Leucine:2-oxoglutarate aminotransferase (rxn00806_c0), EC 2.6.1.42, 2.6.1.6, 2.6.1.67
   2-Oxoglutarate + L-Leucine <=> L-Glutamate + 4MOP  (cytosol)
   Genes: AZKH_RS05095
   KEGG R01090

19. L-leucine:NAD+ oxidoreductase(deaminating) (rxn00804_c0), EC 1.4.1.9
   H2O + NAD + L-Leucine <=> NADH + NH3 + H+ + 4MOP  (cytosol)
   Genes: AZKH_RS18075
   KEGG R01088

20. L-Valine:NAD+ oxidoreductase(deaminating) (rxn01045_c0), EC 1.4.1.-, 1.4.1.23, 1.4.1.9
   H2O + NAD + L-Valine <=> NADH + NH3 + H+ + 3-Methyl-2-oxobutanoate  (cytosol)
   Genes: AZKH_RS18075
   KEGG R01434

21. (S)-3-Hydroxyisobutyryl-CoA hydro-lyase (rxn02949_c0), EC 4.2.1.17
   H2O + Methacrylyl-CoA <=> (S)-3-Hydroxyisobutyryl-CoA  (cytosol)
   Genes: AZKH_RS10665 and AZKH_RS21120 and AZKH_RS20570 and AZKH_RS11270 and AZKH_RS12395 and AZKH_RS13585 and AZKH_RS23190 and AZKH_RS12415 and AZKH_RS21135 and AZKH_RS09775 and AZKH_RS21150 and AZKH_RS11575 and AZKH_RS03645 and AZKH_RS12390 and AZKH_RS25230 and AZKH_RS22340 and AZKH_RS10585 and AZKH_RS09170 and AZKH_RS11530 and AZKH_RS11540
   KEGG R04224

22. (2S,3S)-3-Hydroxy-2-methylbutanoyl-CoA hydro-liase (rxn02934_c0), EC 4.2.1.17
   2-methyl-3-hydroxy-butyryl-CoA <=> H2O + Tiglyl-CoA  (cytosol)
   Genes: (AZKH_RS10665 and AZKH_RS21120 and AZKH_RS20570 and AZKH_RS11270 and AZKH_RS12395 and AZKH_RS13585 and AZKH_RS23190 and AZKH_RS12415 and AZKH_RS21135 and AZKH_RS09775 and AZKH_RS21150 and AZKH_RS11575 and AZKH_RS03645 and AZKH_RS12390 and AZKH_RS25230 and AZKH_RS22340 and AZKH_RS10585 and AZKH_RS09170 and AZKH_RS11530 and AZKH_RS11540) or AZKH_RS24585
   KEGG R04204

23. 3-Methylbutanoyl-CoA:(acceptor) 2,3-oxidoreductase (rxn02866_c0), EC 1.3.8.4, 1.3.99.10, 1.3.99.3
   FADH2 + Dimethylacryloyl-CoA => FAD + H+ + Isovaleryl-CoA  (cytosol)
   Genes: AZKH_RS16250 and AZKH_RS02540
   KEGG R04095

24. L-Alanine:3-oxopropanoate aminotransferase (rxn02925_c0), EC 2.6.1.18
   L-Alanine + 3-Oxo-2-methylpropanoate <=> Pyruvate + L-3-Amino-isobutyrate  (cytosol)
   Genes: AZKH_RS12875 and AZKH_RS02145
   KEGG R04187

25. (R)-Methylmalonyl-CoA CoA-carbonylmutase (rxn00602_c0), EC 5.4.99.2
   L-methylmalonyl-CoA <=> Succinyl-CoA  (cytosol)
   Genes: AZKH_RS20045 and AZKH_RS20415
   KEGG R00833